Organism: Otus sunia. Proteins placed by automatic annotation (unreviewed entries).

Member: 4-hydroxybenzoate polyprenyltransferase (EC 2.5.1.39). Genes: ENSOSUG00000011200.1 (A0A8C8EC81)
  menadiol + (2E,6E,10E)-geranylgeranyl diphosphate = menaquinol-4 + diphosphate [RHEA:74083]
  all-trans-decaprenyl diphosphate + 4-hydroxybenzoate = 4-hydroxy-3-(all-trans-decaprenyl)benzoate + diphosphate [RHEA:44564]

Pathway: menaquinone biosynthesis (quinol/quinone metabolism) in Otus sunia.
